RNA processing > RNA 3'-end processing > mRNA polyadenylation > poly(A) RNA polymerase activity
Brassica napus, MapMan bin assignment (PLAZA 5.0)

Identifier: 16.3.1.1
Parent bin: RNA processing > RNA 3'-end processing > mRNA polyadenylation
Child terms with annotated genes: RNA processing > RNA 3'-end processing > mRNA polyadenylation > poly(A) RNA polymerase activity > poly(A) RNA polymerase (14); RNA processing > RNA 3'-end processing > mRNA polyadenylation > poly(A) RNA polymerase activity > poly(A) RNA polymerase regulatory protein (11)

RNA processing > RNA 3'-end processing > mRNA polyadenylation > poly(A) RNA polymerase activity > poly(A) RNA polymerase (14):
- C08p18310
- C01p06040
- A04p20050
- C04p55730
- C05p60670
- C08p22510
- A08p30600
- A05p41480
- A09p60150
- C07p31690
- C07p32100
- A06p44530
- C08p43590
- A01p05440

RNA processing > RNA 3'-end processing > mRNA polyadenylation > poly(A) RNA polymerase activity > poly(A) RNA polymerase regulatory protein (11):
- A02p12490
- A02p43810
- A03p16310
- A06p32120
- A10p07980
- C02p20590
- C02p63970
- C02p64200
- C03p19200
- C03p60820
- C09p39810
